# beta-Alanine metabolism - Nannocystis punicea
KEGG pathway nann00410
Organism: Nannocystis punicea (Prokaryotes > Bacteria > Myxococcota > Nannocystis)
Derived from the reference map by orthology, which does not show that the pathway is active here.
Class: Metabolism > Metabolism of other amino acids

## Pyrimidine degradation, uracil => beta-alanine, thymine => 3-aminoisobutanoate (module M00046, complete in this genome)
(1) Uracil <=> 5,6-Dihydrouracil. 5,6-Dihydrouracil + NAD+ <=> Uracil + NADH + H+ (R00977, EC 1.3.1.1). Catalysed by dihydropyrimidine dehydrogenase (NAD+) subunit PreT: O0S08_37985; dihydropyrimidine dehydrogenase (NAD+) subunit PreA: preA (O0S08_37980).
(2) 5,6-Dihydrouracil <=> 3-Ureidopropionate. 5,6-Dihydrouracil + H2O <=> 3-Ureidopropionate (R02269, EC 3.5.2.2). Catalysed by dihydropyrimidinase: hydA (O0S08_37870).
(3) 3-Ureidopropionate <=> beta-Alanine. 3-Ureidopropionate + H2O <=> beta-Alanine + CO2 + Ammonia (R00905, EC 3.5.1.6). Catalysed by beta-ureidopropionase: O0S08_37865.
(4) New starting compound: Thymine => (R)-5,6-Dihydrothymine. (R)-5,6-Dihydrothymine + NAD+ <=> Thymine + NADH + H+ (R11026, EC 1.3.1.1). Catalysed by dihydropyrimidine dehydrogenase (NAD+) subunit PreT: O0S08_37985; dihydropyrimidine dehydrogenase (NAD+) subunit PreA: preA.
(5) (R)-5,6-Dihydrothymine => (R)-3-Ureidoisobutyrate. (R)-5,6-Dihydrothymine + H2O <=> (R)-3-Ureidoisobutyrate (R03055, EC 3.5.2.2). Catalysed by dihydropyrimidinase: hydA.
(6) (R)-3-Ureidoisobutyrate => (R)-3-Amino-2-methylpropanoate. (R)-3-Ureidoisobutyrate + H2O <=> (R)-3-Amino-2-methylpropanoate + CO2 + Ammonia (R04666, EC 3.5.1.6). Catalysed by beta-ureidopropionase: O0S08_37865.

## Further reactions
- Propanoyl-CoA <=> Propenoyl-CoA. Electron-transferring flavoprotein + Propanoyl-CoA <=> Reduced electron-transferring flavoprotein + Propenoyl-CoA (R04432, EC 1.3.8.1). Catalysed by butyryl-CoA dehydrogenase: O0S08_16520.
- Propenoyl-CoA <=> 3-Hydroxypropionyl-CoA. 3-Hydroxypropionyl-CoA <=> Propenoyl-CoA + H2O (R03045, EC 4.2.1.17). Catalysed by 3-hydroxyacyl-CoA dehydrogenase / enoyl-CoA hydratase / 3-hydroxybutyryl-CoA epimerase: O0S08_03770, O0S08_19475.
- 3-Oxopropanoate => Acetyl-CoA. 3-Oxopropanoate + CoA + NAD+ <=> Acetyl-CoA + CO2 + NADH + H+ (R00705, EC 1.2.1.18, 1.2.1.27). Catalysed by malonate-semialdehyde dehydrogenase (acetylating) / methylmalonate-semialdehyde dehydrogenase: O0S08_04745.
- 3-Oxopropanoate => Acetyl-CoA. 3-Oxopropanoate + CoA + NADP+ <=> Acetyl-CoA + CO2 + NADPH + H+ (R00706, EC 1.2.1.18). Catalysed by malonate-semialdehyde dehydrogenase (acetylating) / methylmalonate-semialdehyde dehydrogenase: O0S08_04745.
- beta-Alanine <=> 3-Oxopropanoate. beta-Alanine + 2-Oxoglutarate <=> 3-Oxopropanoate + L-Glutamate (R00908, EC 2.6.1.55). Catalysed by taurine---2-oxoglutarate transaminase: O0S08_04740.
- beta-Alanine => Pantothenate. ATP + (R)-Pantoate + beta-Alanine <=> AMP + Diphosphate + Pantothenate (R02473, EC 6.3.2.1). Catalysed by pantoate--beta-alanine ligase: panC (O0S08_38630).

## Modules complete in this genome
- Pyrimidine degradation, uracil => beta-alanine, thymine => 3-aminoisobutanoate (M00046)
